Pathway: Two-component system - Leisingera caerulea
KEGG pathway lcae02020
Organism: Leisingera caerulea (Prokaryotes > Bacteria > Alphaproteobacteria > Leisingera)
The steps and any description are KEGG's general ones. This genome's genes are matched to them by orthology.
Class: Environmental Information Processing > Signal transduction

Two-component signal transduction systems enable bacteria to sense, respond, and adapt to changes in their environment or in their intracellular state. Each two-component system consists of a sensor protein-histidine kinase (HK) and a response regulator (RR). In the prototypical two-component pathway, the sensor HK phosphorylates its own conserved His residue in response to a signal(s) in the environment. Subsequently, the phosphoryl group of HK is transferred onto a specific Asp residue on the RR. The activated RR can then effect changes in cellular physiology, often by regulating gene expression. Two-component pathways thus often enable cells to sense and respond to stimuli by inducing changes in transcription.

Interactions and regulation (reference wiring, genes placed by orthology):
Orthophosphate is linked to K3721_08605 [phoR] (relation type not given).
K3721_08605 [phoR] activates phoB by phosphorylation.
Potassium cation is linked to K3721_09900 [envZ] (relation type not given).
K3721_09900 [envZ] activates K3721_17990 [ompR] by phosphorylation.
Trimethylamine N-oxide is linked to torS (relation type not given).
torS activates K3721_15925 [torR] by phosphorylation.
K3721_15510 [tctE] activates K3721_15515 [tctD] by phosphorylation.
K3721_15515 [tctD] induces expression of K3721_15530 [tctA]/K3721_03730 [tctA], K3721_03725 [tctB]/K3721_15525 [tctB] and K3721_15520 [tctC]/K3721_03720 [tctC].
K3721_15155 [glnD] activates K3721_07535 [glnB].
K3721_07535 [glnB] activates K3721_09090 [glnL].
K3721_09090 [glnL] activates K3721_09085 [glnG] by phosphorylation.
K3721_09085 [glnG] induces expression of glnA group (glnA, glnT, K3721_03810 [glnA], K3721_06365 [glnA], K3721_06375 [glnA], K3721_13280 [glnA], K3721_03705 [glnA]).
Nitrogen is linked to K3721_09090 [glnL] and K3721_09080 [ntrY] (relation type not given).
K3721_09080 [ntrY] activates K3721_09075 [ntrX] by phosphorylation.
Succinate/(S)-Malate/L-Aspartate is linked to K3721_09660 [dctB]/K3721_10685 [dctB] (relation type not given).
K3721_09660 [dctB]/K3721_10685 [dctB] activates K3721_10680 [dctD] by phosphorylation.
K3721_00995 [chvG] activates K3721_00990 [chvI] by phosphorylation.
The complex of K3721_21165 [cheA] + K3721_03930 [mcp] group (K3721_03930 [mcp], K3721_14720 [mcp], K3721_20660 [mcp], K3721_01265 [mcp], K3721_07335 [mcp], K3721_07525 [mcp], K3721_09435 [mcp], K3721_13720 [mcp], K3721_15850 [mcp], K3721_16125 [mcp], K3721_20655 [mcp], K3721_21150 [mcp]) + K3721_21170 [cheW] activates K3721_21160 [cheY]/K3721_21180 [cheY] and K3721_21145 [cheB] by phosphorylation.
K3721_21145 [cheB] inhibits K3721_03930 [mcp] group by demethylation.
K3721_21175 [cheR] activates K3721_03930 [mcp] group by methylation.
K3721_08835 [cckA] activates K3721_08315 [chpT] by phosphorylation.
K3721_08315 [chpT] activates K3721_09315 [ctrA] by phosphorylation.
K3721_12315 [pleD] is linked to 3',5'-Cyclic diGMP (relation type not given).
K3721_17750 [regB] activates K3721_17760 [regA] by phosphorylation.
K3721_17760 [regA] induces expression of K3721_02785 [CYC]/K3721_16715 [CYC], petA, petB and K3721_18100 [CYC1].

Genes:
K3721_08605: two-component sensor histidine kinase [K07636; EC 2.7.13.3]
phoB (K3721_08575): phosphate regulon transcriptional regulator PhoB [K07657]
K3721_08600: substrate-binding domain-containing protein [K02040]
K3721_17345: substrate-binding domain-containing protein [K02040]
K3721_09900: two-component sensor histidine kinase [K07638; EC 2.7.13.3]
K3721_17990: response regulator [K07659]
K3721_21010: Do family serine endopeptidase [K04771; EC 3.4.21.107]
K3721_05370: Do family serine endopeptidase [K04771; EC 3.4.21.107]
K3721_13980: CusA/CzcA family heavy metal efflux RND transporter [K07787]
K3721_17565: flagellin [K02406]
K3721_18360: flagellin [K02406]
motA (K3721_18260): flagellar motor stator protein MotA [K02556]
torS (K3721_15920): TMAO reductase system sensor histidine kinase/response regulator TorS [K07647; EC 2.7.13.3]
K3721_15925: response regulator [K07772]
K3721_15510: sensor histidine kinase [K07649; EC 2.7.13.3]
K3721_15515: response regulator transcription factor [K07774]
K3721_15530: tripartite tricarboxylate transporter permease [K07793]
K3721_03730: tripartite tricarboxylate transporter permease [K07793]
K3721_03725: tripartite tricarboxylate transporter TctB family protein [K07794]
K3721_15525: tripartite tricarboxylate transporter TctB family protein [K07794]
K3721_15520: tripartite tricarboxylate transporter substrate binding protein [K07795]
K3721_03720: tripartite tricarboxylate transporter substrate binding protein [K07795]
K3721_08915: COX15/CtaA family protein [K02259; EC 1.17.99.9]
dnaA (K3721_00005): chromosomal replication initiator protein DnaA [K02313]
K3721_00995: sensor histidine kinase [K14980; EC 2.7.13.3]
K3721_00990: response regulator transcription factor [K14981]
K3721_10440: response regulator transcription factor [K07684]
K3721_09930: response regulator transcription factor [K07684]
K3721_08010: fatty acid desaturase [K10255; EC 1.14.19.23, 1.14.19.45]
K3721_18905: fatty acid desaturase [K10255; EC 1.14.19.23, 1.14.19.45]
K3721_07365: fatty acid desaturase [K10255; EC 1.14.19.23, 1.14.19.45]
cpaB (K3721_12975): Flp pilus assembly protein CpaB [K02279]
K3721_12980: type II and III secretion system protein family protein [K02280]
K3721_12990: AAA family ATPase [K02282]
K3721_12995: CpaF family protein [K02283; EC 7.4.2.8]
K3721_13000: type II secretion system F family protein [K12510]
K3721_13005: type II secretion system F family protein [K12511]
K3721_15155: [protein-PII] uridylyltransferase [K00990; EC 2.7.7.59]
K3721_07535: P-II family nitrogen regulator [K04751]
K3721_09090: PAS domain-containing sensor histidine kinase [K07708; EC 2.7.13.3]
K3721_09085: sigma-54 dependent transcriptional regulator [K07712]
K3721_03810: glutamine synthetase family protein [K01915; EC 6.3.1.2]
K3721_06365: glutamine synthetase family protein [K01915; EC 6.3.1.2]
K3721_06375: glutamine synthetase family protein [K01915; EC 6.3.1.2]
glnA (K3721_07530): type I glutamate--ammonia ligase [K01915; EC 6.3.1.2]
K3721_13280: glutamine synthetase family protein [K01915; EC 6.3.1.2]
K3721_03705: glutamine synthetase family protein [K01915; EC 6.3.1.2]
glnT (K3721_16220): type III glutamate--ammonia ligase [K01915; EC 6.3.1.2]
K3721_09080: PAS domain-containing sensor histidine kinase [K13598; EC 2.7.13.3]
K3721_09075: sigma-54 dependent transcriptional regulator [K13599]
K3721_21770: thiolase domain-containing protein [K00626; EC 2.3.1.9]
K3721_03290: acetyl-CoA C-acetyltransferase [K00626; EC 2.3.1.9]
K3721_04190: acetyl-CoA C-acyltransferase [K00626; EC 2.3.1.9]
K3721_06685: acetyl-CoA C-acetyltransferase [K00626; EC 2.3.1.9]
K3721_16895: acetyl-CoA C-acyltransferase [K00626; EC 2.3.1.9]
K3721_18615: acetyl-CoA C-acyltransferase family protein [K00626; EC 2.3.1.9]
K3721_09660: sensor histidine kinase [K10125; EC 2.7.13.3]
K3721_10685: sensor histidine kinase [K10125; EC 2.7.13.3]
K3721_10680: sigma-54 dependent transcriptional regulator [K10126]
K3721_21175: protein-glutamate O-methyltransferase [K00575; EC 2.1.1.80]
K3721_03930: cache domain-containing protein [K03406]
K3721_14720: PAS domain S-box protein [K03406]
K3721_20660: HAMP domain-containing methyl-accepting chemotaxis protein [K03406]
K3721_01265: CHASE3 domain-containing protein [K03406]
K3721_07335: nitrate- and nitrite sensing domain-containing protein [K03406]
K3721_07525: globin-coupled sensor protein [K03406]
K3721_09435: methyl-accepting chemotaxis protein [K03406]
K3721_13720: methyl-accepting chemotaxis protein [K03406]
K3721_15850: HAMP domain-containing methyl-accepting chemotaxis protein [K03406]
K3721_16125: methyl-accepting chemotaxis protein [K03406]
K3721_20655: HAMP domain-containing protein [K03406]
K3721_21150: methyl-accepting chemotaxis protein [K03406]
K3721_21170: chemotaxis protein CheW [K03408]
K3721_21165: chemotaxis protein CheA [K03407; EC 2.7.13.3]
K3721_21160: response regulator [K03413]
K3721_21180: response regulator [K03413]
K3721_21145: chemotaxis protein CheB [K03412; EC 3.1.1.61, 3.5.1.44]
K3721_20645: GAF domain-containing protein [K11354; EC 2.7.13.3]
K3721_12315: diguanylate cyclase [K02488; EC 2.7.7.65]
K3721_08835: response regulator [K13587; EC 2.7.13.3]
K3721_08315: histidine phosphotransferase [K13588]
K3721_09315: response regulator transcription factor [K13584]
K3721_10675: DctP family TRAP transporter solute-binding subunit [K11688]
K3721_10670: TRAP transporter small permease [K11689]
K3721_20680: TRAP transporter small permease [K11689]
K3721_10665: TRAP transporter large permease [K11690]
K3721_05330: TRAP transporter large permease [K11690]
K3721_18140: TRAP transporter large permease [K11690]
K3721_19420: TRAP transporter large permease [K11690]
K3721_19765: TRAP transporter large permease subunit [K11690]
K3721_20600: TRAP transporter large permease [K11690]
K3721_21825: TRAP transporter large permease [K11690]
K3721_05375: Crp/Fnr family transcriptional regulator [K10914]
K3721_11545: glutaminase [K01425; EC 3.5.1.2]
K3721_17750: ActS/PrrB/RegB family redox-sensitive histidine kinase [K15011; EC 2.7.13.3]
K3721_17760: ActR/PrrA/RegA family redox response regulator transcription factor [K15012]
petA (K3721_14060): ubiquinol-cytochrome c reductase iron-sulfur subunit [K00411; EC 7.1.1.8]
petA (K3721_18090): ubiquinol-cytochrome c reductase iron-sulfur subunit [K00411; EC 7.1.1.8]
petB (K3721_18095): cytochrome b [K00412]
K3721_18100: cytochrome c1 [K00413]
K3721_02785: cytochrome c family protein [K08738]
K3721_16715: cytochrome [K08738]
